A KEGG organism pathway
Organism: Bacillus tropicus (Prokaryotes > Bacteria > Bacilli > Bacillus)
The steps and any description are KEGG's general ones. This genome's genes are matched to them by orthology.
Only part of this genome's gene assignments is listed here.

Interactions and regulation (reference wiring, genes placed by orthology):
- Key: -> activation, -| inhibition, => induced expression, =| repressed expression, --- binding, -+- dissociation, ..> indirect effect, -/- lost interaction, ... state change.
- FJR70_00870 [cheA]/FJR70_27160 [cheA] -> FJR70_00865 [cheY] (phosphorylation)
- FJR70_00865 [cheY] ..> the complex of FJR70_01025 [fliN] + fliM + fliG
- the complex of FJR70_01025 [fliN] + fliM + fliG ..> FJR70_00855 [motA]
- FJR70_00890 [cheR]/FJR70_27155 [cheR] -> FJR70_19460 [mcp] (methylation, inhibition)
- FJR70_19460 [mcp] -> FJR70_00870 [cheA]/FJR70_27160 [cheA]
- FJR70_01025 [fliN] -| FJR70_00865 [cheY] (dephosphorylation)
- D-Ribose -> rbsB

Genes:
- FJR70_00890: protein-glutamate O-methyltransferase CheR [K00575; EC 2.1.1.80]
- FJR70_27155: protein-glutamate O-methyltransferase CheR [K00575; EC 2.1.1.80]
- fliG (FJR70_00955): flagellar motor switch protein FliG [K02410]
- fliM (FJR70_01030): flagellar motor switch protein FliM [K02416]
- FJR70_01025: flagellar motor switch protein FliN [K02417]
- FJR70_00855: flagellar motor protein MotP [K02556]
- FJR70_19460: methyl-accepting chemotaxis protein [K03406]
- FJR70_00870: chemotaxis protein CheA [K03407; EC 2.7.13.3]
- FJR70_27160: response regulator [K03407; EC 2.7.13.3]
- FJR70_00865: response regulator [K03413]
- rbsB (FJR70_25610): ribose transport system substrate-binding protein [K10439]

Name of this pathway: Bacterial chemotaxis - Bacillus tropicus
KEGG pathway btro02030
Class: Cellular Processes > Cell motility

Chemotaxis is the process by which cells sense chemical gradients in their environment and then move towards more favorable conditions. In chemotaxis, events at the receptors control autophosphorylation of the CheA histidine kinase, and the phosphohistidine is the substrate for the response regulator CheY, which catalyzes the transfer of the phosphoryl group to a conserved aspartate. The resulting CheY-P can interact with the switch mechanism in the motor. This interaction causes a change in behavior, such as in direction or speed of rotation of flagella.
